Inositol phosphate metabolism - Geobacillus genomosp. 3
KEGG pathway gjf00562
Organism: Geobacillus genomosp. 3 (Prokaryotes > Bacteria > Bacilli > Geobacillus)
Genes are placed on KEGG's reference pathway by orthology. The organism may not use every step.
Class: Metabolism > Carbohydrate metabolism

[Reactions]
* 1D-myo-Inositol 3-phosphate => myo-Inositol. 1D-myo-Inositol 3-phosphate + H2O <=> myo-Inositol + Orthophosphate (R01187, EC 3.1.3.25). Catalysed by myo-inositol-1(or 4)-monophosphatase: M493_05430.
* Inositol 1-phosphate => myo-Inositol. Inositol 1-phosphate + H2O <=> myo-Inositol + Orthophosphate (R01185, EC 3.1.3.25). Catalysed by myo-inositol-1(or 4)-monophosphatase: M493_05430.
* 3-Oxopropanoate => Acetyl-CoA. 3-Oxopropanoate + CoA + NAD+ <=> Acetyl-CoA + CO2 + NADH + H+ (R00705, EC 1.2.1.18, 1.2.1.27). Catalysed by malonate-semialdehyde dehydrogenase (acetylating) / methylmalonate-semialdehyde dehydrogenase: M493_10060.
* 3-Oxopropanoate => Acetyl-CoA. 3-Oxopropanoate + CoA + NADP+ <=> Acetyl-CoA + CO2 + NADPH + H+ (R00706, EC 1.2.1.18). Catalysed by malonate-semialdehyde dehydrogenase (acetylating) / methylmalonate-semialdehyde dehydrogenase: M493_10060.
* Glycerone phosphate => D-Glyceraldehyde 3-phosphate. D-Glyceraldehyde 3-phosphate <=> Glycerone phosphate (R01015, EC 5.3.1.1). Catalysed by triosephosphate isomerase (TIM): tpiA (M493_15920).
* myo-Inositol 4-phosphate => myo-Inositol. myo-Inositol 4-phosphate + H2O <=> myo-Inositol + Orthophosphate (R01186, EC 3.1.3.25). Catalysed by myo-inositol-1(or 4)-monophosphatase: M493_05430.
* scyllo-Inositol <=> 2,4,6/3,5-Pentahydroxycyclohexanone. scyllo-Inositol + NADP+ <=> 2,4,6/3,5-Pentahydroxycyclohexanone + NADPH + H+ (R09954, EC 1.1.1.-). Catalysed by scyllo-inositol 2-dehydrogenase (NADP+): M493_16690.
